EMBL GEMs Urmitella timonensis Marseille P2918: Polyprenyl Metabolism
Organism: Urmitella timonensis Marseille P2918
4 reactions and 1 gene.
The model file names no subsystems; reactions are grouped by the subsystem or pathway that their identifiers have in BiGG, VMH, KEGG or MetaCyc, so a group may be only a fragment of its pathway.

1. DCPDPS
   Farnesyl diphosphate + 7 Isopentenyl diphosphate -> 7 Diphosphate + (E,E,E,E,E,E,E,Z,Z) Decaprenyl diphosphate  (cytosol)

2. UDPDPS2
   Isopentenyl diphosphate + (E,E,E,E,E,E,E,Z,Z) Decaprenyl diphosphate -> Diphosphate + Undecaprenyl diphosphate  (cytosol)
   Genes: WP_072509932.1

3. Decaprenyl synthase (DPPS), EC 2.5.1.91
   Farnesyl diphosphate + 7 Isopentenyl diphosphate -> 7 Diphosphate + All trans Decaprenyl diphosphate  (cytosol)

4. Undecaprenyl-diphosphate synthase (UDPDPS)
   Isopentenyl diphosphate + All trans Decaprenyl diphosphate -> Diphosphate + Undecaprenyl diphosphate  (cytosol)
   Genes: WP_072509932.1